L-cysteine biosynthesis in Tetrahymena thermophila SB210

Class: Amino-acid biosynthesis. Proteins placed by automatic annotation (unreviewed entries).

Sub-pathway: L-cysteine from L-homocysteine and L-serine
Step 1 of 2: cystathionine beta-synthase (EC 4.2.1.22). Genes: TTHERM_00558300 (I7M350)
  L-homocysteine + L-serine = L,L-cystathionine + H2O [RHEA:10112]
